Heme O biosynthesis in Nocardioides jishulii

Class: Porphyrin-containing compound metabolism. Proteins placed by automatic annotation (unreviewed entries).

Sub-pathway: heme O from protoheme
Step 1 of 1: heme o synthase (EC 2.5.1.141). Genes: ctaB (FC770_07760, A0A4U2YNP9)
  heme b + (2E,6E)-farnesyl diphosphate + H2O = Fe(II)-heme o + diphosphate [RHEA:28070]
